One subsystem of EMBL GEMs Deinococcus apachensis DSM 19763, a genome-scale metabolic model of Deinococcus apachensis DSM 19763: 103 reactions and 15 genes.
The model file names no subsystems; reactions are grouped by the subsystem or pathway that their identifiers have in BiGG, VMH, KEGG or MetaCyc, so a group may be only a fragment of its pathway.

1. Acyl-(acyl carrier protein):phosphate acyltransferase (C12:0)
   Dodecanoyl-ACP (n-C12:0ACP) + H+ + Phosphate => Acyl carrier protein + Dodecanoly-phosphate (n-C12:0)  (cytosol)
   Genes: WP_019588667.1

2. Acyl-phosphate:glycerol-3-phosphate acyltransferase (C12:0)
   Dodecanoly-phosphate (n-C12:0) + Glycerol 3-phosphate => 1-dodecanoyl-sn-glycerol 3-phosphate + H+ + Phosphate  (cytosol)
   Genes: WP_019586347.1

3. 1-tetradecanoyl-sn-glycerol 3-phosphate O-acyltransferase (n-C12:0), EC 2.3.1.51
   1-dodecanoyl-sn-glycerol 3-phosphate + Dodecanoyl-ACP (n-C12:0ACP) => Acyl carrier protein + 1,2-didodecanoyl-sn-glycerol 3-phosphate  (cytosol)
   Genes: WP_019586096.1

4. CDP-diacylglycerol synthetase (n-C12:0), EC 2.7.7.41
   CTP + H+ + 1,2-didodecanoyl-sn-glycerol 3-phosphate => CDP-1,2-didodecanoylglycerol + Diphosphate  (cytosol)
   Genes: WP_019585801.1 or WP_026332169.1

5. Phosphatidylglycerol synthase (n-C12:0), EC 2.7.8.5
   CDP-1,2-didodecanoylglycerol + Glycerol 3-phosphate => CMP + H+ + Phosphatidylglycerophosphate (didodecanoyl, n-C12:0)  (cytosol)

6. Acylphosphatase (C12:0)
   Dodecanoly-phosphate (n-C12:0) + H2O => Dodecanoate (n-C12:0) + 2 H+ + Phosphate  (cytosol)
   Genes: WP_026332186.1

7. 2-acyl-glycerophospho-ethanolamine acyltransferase (n-C12:0)
   2-Acyl-sn-glycero-3-phosphoethanolamine (n-C12:0) + ATP + Dodecanoate (n-C12:0) => AMP + Phosphatidylethanolamine (didodecanoyl, n-C12:0) + Diphosphate  (cytosol)
   Genes: WP_019586098.1 or WP_019586535.1

8. 2-acyl-glycerophospho-glycerol acyltransferase (n-C12:0)
   2-Acyl-sn-glycero-3-phosphoglycerol (n-C12:0) + ATP + Dodecanoate (n-C12:0) => AMP + Phosphatidylglycerol (didodecanoyl, n-C12:0) + Diphosphate  (cytosol)
   Genes: WP_019586098.1 or WP_019586535.1

9. Acyl-(acyl carrier protein):phosphate acyltransferase (C14:0)
   H+ + Myristoyl-ACP (n-C14:0ACP) + Phosphate => Acyl carrier protein + Tetradecanoyl-phosphate (n-C14:0)  (cytosol)
   Genes: WP_019588667.1

10. Acyl-phosphate:glycerol-3-phosphate acyltransferase (C14:0)
   Glycerol 3-phosphate + Tetradecanoyl-phosphate (n-C14:0) => 1-tetradecanoyl-sn-glycerol 3-phosphate + H+ + Phosphate  (cytosol)
   Genes: WP_019586347.1

11. 1-tetradecanoyl-sn-glycerol 3-phosphate O-acyltransferase (n-C14:0), EC 2.3.1.51
   1-tetradecanoyl-sn-glycerol 3-phosphate + Myristoyl-ACP (n-C14:0ACP) => Acyl carrier protein + 1,2-ditetradecanoyl-sn-glycerol 3-phosphate  (cytosol)
   Genes: WP_019586096.1

12. CDP-diacylglycerol synthetase (n-C14:0), EC 2.7.7.41
   CTP + H+ + 1,2-ditetradecanoyl-sn-glycerol 3-phosphate => CDP-1,2-ditetradecanoylglycerol + Diphosphate  (cytosol)
   Genes: WP_019585801.1 or WP_026332169.1

13. Phosphatidylglycerol synthase (n-C14:0)
   CDP-1,2-ditetradecanoylglycerol + Glycerol 3-phosphate => CMP + H+ + Phosphatidylglycerophosphate (ditetradecanoyl, n-C14:0)  (cytosol)

14. Acylphosphatase (C14:0)
   H2O + Tetradecanoyl-phosphate (n-C14:0) => 2 H+ + Phosphate + Tetradecanoate (n-C14:0)  (cytosol)
   Genes: WP_026332186.1

15. 2-acyl-glycerophospho-ethanolamine acyltransferase (n-C14:0)
   2-Acyl-sn-glycero-3-phosphoethanolamine (n-C14:0) + ATP + Tetradecanoate (n-C14:0) => AMP + Phosphatidylethanolamine (ditetradecanoyl, n-C14:0) + Diphosphate  (cytosol)
   Genes: WP_019586098.1 or WP_019586535.1

16. 2-acyl-glycerophospho-glycerol acyltransferase (n-C14:0)
   2-Acyl-sn-glycero-3-phosphoglycerol (n-C14:0) + ATP + Tetradecanoate (n-C14:0) => AMP + Phosphatidylglycerol (ditetradecanoyl, n-C14:0) + Diphosphate  (cytosol)
   Genes: WP_019586098.1 or WP_019586535.1

17. Acyl-(acyl carrier protein):phosphate acyltransferase (C14:1)
   H+ + Phosphate + Cis-tetradec-7-enoyl-[acyl-carrier protein] (n-C14:1) => Acyl carrier protein + Tetradecanoyl-phosphate (n-C14:1)  (cytosol)
   Genes: WP_019588667.1

18. Acyl-phosphate:glycerol-3-phosphate acyltransferase (C14:1)
   Glycerol 3-phosphate + Tetradecanoyl-phosphate (n-C14:1) => 1-tetradec-7-enoyl-sn-glycerol 3-phosphate + H+ + Phosphate  (cytosol)
   Genes: WP_019586347.1

19. 1-tetradec-7-enoyl-sn-glycerol 3-phosphate O-acyltransferase (n-C14:1), EC 2.3.1.51
   1-tetradec-7-enoyl-sn-glycerol 3-phosphate + Cis-tetradec-7-enoyl-[acyl-carrier protein] (n-C14:1) => Acyl carrier protein + 1,2-ditetradec-7-enoyl-sn-glycerol 3-phosphate  (cytosol)
   Genes: WP_019586096.1

20. CDP-diacylglycerol synthetase (n-C14:1), EC 2.7.7.41
   CTP + H+ + 1,2-ditetradec-7-enoyl-sn-glycerol 3-phosphate => CDP-1,2-ditetradec-7-enoylglycerol + Diphosphate  (cytosol)
   Genes: WP_026332169.1

21. Phosphatidylglycerol synthase (n-C14:1)
   CDP-1,2-ditetradec-7-enoylglycerol + Glycerol 3-phosphate => CMP + H+ + Phosphatidylglycerophosphate (ditetradec-7-enoyl, n-C14:1)  (cytosol)

22. Acylphosphatase (C14:1)
   H2O + Tetradecanoyl-phosphate (n-C14:1) => 2 H+ + Phosphate + Tetradecenoate (n-C14:1)  (cytosol)
   Genes: WP_026332186.1

23. 2-acyl-glycerophospho-ethanolamine acyltransferase (n-C14:1)
   2-Acyl-sn-glycero-3-phosphoethanolamine (n-C14:1) + ATP + Tetradecenoate (n-C14:1) => AMP + Phosphatidylethanolamine (ditetradec-7-enoyl, n-C14:1) + Diphosphate  (cytosol)
   Genes: WP_019586098.1 or WP_019586535.1

24. 2-acyl-glycerophospho-glycerol acyltransferase (n-C14:1)
   2-Acyl-sn-glycero-3-phosphoglycerol (n-C14:1) + ATP + Tetradecenoate (n-C14:1) => AMP + Phosphatidylglycerol (ditetradec-7-enoyl, n-C14:1) + Diphosphate  (cytosol)
   Genes: WP_019586098.1 or WP_019586535.1

25. Acyl-(acyl carrier protein):phosphate acyltransferase (C16:0)
   H+ + Palmitoyl-ACP (n-C16:0ACP) + Phosphate => Acyl carrier protein + Hexadecanoyl-phosphate (n-C16:0)  (cytosol)
   Genes: WP_019588667.1

26. Acyl-phosphate:glycerol-3-phosphate acyltransferase (C16:0)
   Glycerol 3-phosphate + Hexadecanoyl-phosphate (n-C16:0) => 1-hexadecanoyl-sn-glycerol 3-phosphate + H+ + Phosphate  (cytosol)
   Genes: WP_019586347.1

27. 1-hexadecanoyl-sn-glycerol 3-phosphate O-acyltransferase (n-C16:0), EC 2.3.1.51
   1-hexadecanoyl-sn-glycerol 3-phosphate + Palmitoyl-ACP (n-C16:0ACP) => Acyl carrier protein + 1,2-dihexadecanoyl-sn-glycerol 3-phosphate  (cytosol)
   Genes: WP_019586096.1 or WP_026332564.1

28. CDP-diacylglycerol synthetase (n-C16:0), EC 2.7.7.41
   CTP + H+ + 1,2-dihexadecanoyl-sn-glycerol 3-phosphate => CDP-1,2-dihexadecanoylglycerol + Diphosphate  (cytosol)
   Genes: WP_019585801.1 or WP_026332169.1

29. Phosphatidylserine syntase (n-C16:0), EC 2.7.8.8
   CDP-1,2-dihexadecanoylglycerol + L-Serine => CMP + H+ + Phosphatidylserine (dihexadecanoyl, n-C16:0)  (cytosol)

30. Phosphatidylserine decarboxylase (n-C16:0), EC 4.1.1.65
   H+ + Phosphatidylserine (dihexadecanoyl, n-C16:0) => CO2 + Phosphatidylethanolamine (dihexadecanoyl, n-C16:0)  (cytosol)
   Genes: WP_019585514.1

31. Acylphosphatase (C16:0)
   H2O + Hexadecanoyl-phosphate (n-C16:0) => 2 H+ + Hexadecanoate (n-C16:0) + Phosphate  (cytosol)
   Genes: WP_026332186.1

32. 2-acyl-glycerophospho-ethanolamine acyltransferase (n-C16:0), EC 2.3.1.40
   2-Acyl-sn-glycero-3-phosphoethanolamine (n-C16:0) + ATP + Hexadecanoate (n-C16:0) => AMP + Phosphatidylethanolamine (dihexadecanoyl, n-C16:0) + Diphosphate  (cytosol)
   Genes: WP_019586098.1 or WP_019586535.1

33. 2-acyl-glycerophospho-glycerol acyltransferase (n-C16:0)
   2-Acyl-sn-glycero-3-phosphoglycerol (n-C16:0) + ATP + Hexadecanoate (n-C16:0) => AMP + Phosphatidylglycerol (dihexadecanoyl, n-C16:0) + Diphosphate  (cytosol)
   Genes: WP_019586098.1 or WP_019586535.1

34. Acyl-(acyl carrier protein):phosphate acyltransferase (C16:1)
   H+ + Cis-hexadec-9-enoyl-[acyl-carrier protein] (n-C16:1) + Phosphate => Acyl carrier protein + Hexadecanoyl-phosphate (n-C16:1)  (cytosol)
   Genes: WP_019588667.1

35. Acyl-phosphate:glycerol-3-phosphate acyltransferase (C16:1)
   Glycerol 3-phosphate + Hexadecanoyl-phosphate (n-C16:1) => 1-hexadec-9-enoyl-sn-glycerol 3-phosphate + H+ + Phosphate  (cytosol)
   Genes: WP_019586347.1

36. 1-hexadec-7-enoyl-sn-glycerol 3-phosphate O-acyltransferase (n-C16:1), EC 2.3.1.51
   1-hexadec-9-enoyl-sn-glycerol 3-phosphate + Cis-hexadec-9-enoyl-[acyl-carrier protein] (n-C16:1) => Acyl carrier protein + 1,2-dihexadec-9-enoyl-sn-glycerol 3-phosphate  (cytosol)
   Genes: WP_019586096.1 or WP_026332564.1

37. CDP-diacylglycerol synthetase (n-C16:1), EC 2.7.7.41
   CTP + H+ + 1,2-dihexadec-9-enoyl-sn-glycerol 3-phosphate => CDP-1,2-dihexadec-9-enoylglycerol + Diphosphate  (cytosol)
   Genes: WP_019585801.1 or WP_026332169.1

38. Phosphatidylglycerol synthase (n-C16:1), EC 2.7.8.5
   CDP-1,2-dihexadec-9-enoylglycerol + Glycerol 3-phosphate => CMP + H+ + Phosphatidylglycerophosphate (dihexadec-9-enoyl, n-C16:1)  (cytosol)

39. Acylphosphatase (C16:1)
   H2O + Hexadecanoyl-phosphate (n-C16:1) => 2 H+ + Hexadecenoate (n-C16:1) + Phosphate  (cytosol)
   Genes: WP_026332186.1

40. 2-acyl-glycerophospho-ethanolamine acyltransferase (n-C16:1)
   2-Acyl-sn-glycero-3-phosphoethanolamine (n-C16:1) + ATP + Hexadecenoate (n-C16:1) => AMP + Phosphatidylethanolamine (dihexadec-9enoyl, n-C16:1) + Diphosphate  (cytosol)
   Genes: WP_019586098.1 or WP_019586535.1

41. 2-acyl-glycerophospho-glycerol acyltransferase (n-C16:1)
   2-Acyl-sn-glycero-3-phosphoglycerol (n-C16:1) + ATP + Hexadecenoate (n-C16:1) => AMP + Phosphatidylglycerol (dihexadec-9-enoyl, n-C16:1) + Diphosphate  (cytosol)
   Genes: WP_019586098.1 or WP_019586535.1

42. Acyl-(acyl carrier protein):phosphate acyltransferase (C18:0)
   H+ + Octadecanoyl-ACP (n-C18:0ACP) + Phosphate => Acyl carrier protein + Octadecanoyl-phosphate (n-C18:0)  (cytosol)
   Genes: WP_019588667.1

43. Acyl-phosphate:glycerol-3-phosphate acyltransferase (C18:0)
   Glycerol 3-phosphate + Octadecanoyl-phosphate (n-C18:0) => 1-octadecanoyl-sn-glycerol 3-phosphate + H+ + Phosphate  (cytosol)
   Genes: WP_019586347.1

44. 1-octadecanoyl-sn-glycerol 3-phosphate O-acyltransferase (n-C18:0), EC 2.3.1.51
   1-octadecanoyl-sn-glycerol 3-phosphate + Octadecanoyl-ACP (n-C18:0ACP) => Acyl carrier protein + 1,2-dioctadecanoyl-sn-glycerol 3-phosphate  (cytosol)
   Genes: WP_019586096.1 or WP_026332564.1

45. CDP-diacylglycerol synthetase (n-C18:0), EC 2.7.7.41
   CTP + H+ + 1,2-dioctadecanoyl-sn-glycerol 3-phosphate => CDP-1,2-dioctadecanoylglycerol + Diphosphate  (cytosol)
   Genes: WP_019585801.1 or WP_026332169.1

46. Phosphatidylserine syntase (n-C18:0), EC 2.7.8.8
   CDP-1,2-dioctadecanoylglycerol + L-Serine => CMP + H+ + Phosphatidylserine (dioctadecanoyl, n-C18:0)  (cytosol)

47. Phosphatidylserine decarboxylase (n-C18:0), EC 4.1.1.65
   H+ + Phosphatidylserine (dioctadecanoyl, n-C18:0) => CO2 + Phosphatidylethanolamine (dioctadecanoyl, n-C18:0)  (cytosol)
   Genes: WP_019585514.1

48. Acylphosphatase (C18:0)
   H2O + Octadecanoyl-phosphate (n-C18:0) => 2 H+ + Octadecanoate (n-C18:0) + Phosphate  (cytosol)
   Genes: WP_026332186.1

49. 2-acyl-glycerophospho-ethanolamine acyltransferase (n-C18:0), EC 2.3.1.40
   2-Acyl-sn-glycero-3-phosphoethanolamine (n-C18:0) + ATP + Octadecanoate (n-C18:0) => AMP + Phosphatidylethanolamine (dioctadecanoyl, n-C18:0) + Diphosphate  (cytosol)
   Genes: WP_019586098.1 or WP_019586535.1

50. 2-acyl-glycerophospho-glycerol acyltransferase (n-C18:0)
   2-Acyl-sn-glycero-3-phosphoglycerol (n-C18:0) + ATP + Octadecanoate (n-C18:0) => AMP + Phosphatidylglycerol (dioctadecanoyl, n-C18:0) + Diphosphate  (cytosol)
   Genes: WP_019586098.1 or WP_019586535.1

51. Acyl-(acyl carrier protein):phosphate acyltransferase (C18:1)
   H+ + Cis-octadec-11-enoyl-[acyl-carrier protein] (n-C18:1) + Phosphate => Acyl carrier protein + Octadecanoyl-phosphate (n-C18:1)  (cytosol)
   Genes: WP_019588667.1

52. Acyl-phosphate:glycerol-3-phosphate acyltransferase (C18:1)
   Glycerol 3-phosphate + Octadecanoyl-phosphate (n-C18:1) => 1-octadec-11-enoyl-sn-glycerol 3-phosphate + H+ + Phosphate  (cytosol)
   Genes: WP_019586347.1

53. 1-octadec-7-enoyl-sn-glycerol 3-phosphate O-acyltransferase (n-C18:1), EC 2.3.1.51
   1-octadec-11-enoyl-sn-glycerol 3-phosphate + Cis-octadec-11-enoyl-[acyl-carrier protein] (n-C18:1) => Acyl carrier protein + 1,2-dioctadec-11-enoyl-sn-glycerol 3-phosphate  (cytosol)
   Genes: WP_019586096.1 or WP_026332564.1

54. CDP-diacylglycerol synthetase (n-C18:1), EC 2.7.7.41
   CTP + H+ + 1,2-dioctadec-11-enoyl-sn-glycerol 3-phosphate => CDP-1,2-dioctadec-11-enoylglycerol + Diphosphate  (cytosol)
   Genes: WP_019585801.1 or WP_026332169.1

55. Phosphatidylglycerol synthase (n-C18:1), EC 2.7.8.5
   CDP-1,2-dioctadec-11-enoylglycerol + Glycerol 3-phosphate => CMP + H+ + Phosphatidylglycerophosphate (dioctadec-11-enoyl, n-C18:1)  (cytosol)

56. Acylphosphatase (C18:1)
   H2O + Octadecanoyl-phosphate (n-C18:1) => 2 H+ + Octadecenoate (n-C18:1) + Phosphate  (cytosol)
   Genes: WP_026332186.1

57. 2-acyl-glycerophospho-ethanolamine acyltransferase (n-C18:1)
   2-Acyl-sn-glycero-3-phosphoethanolamine (n-C18:1) + ATP + Octadecenoate (n-C18:1) => AMP + Phosphatidylethanolamine (dioctadec-11-enoyl, n-C18:1) + Diphosphate  (cytosol)
   Genes: WP_019586098.1 or WP_019586535.1

58. 2-acyl-glycerophospho-glycerol acyltransferase (n-C18:1)
   2-Acyl-sn-glycero-3-phosphoglycerol (n-C18:1) + ATP + Octadecenoate (n-C18:1) => AMP + Phosphatidylglycerol (dioctadec-11-enoyl, n-C18:1) + Diphosphate  (cytosol)
   Genes: WP_019586098.1 or WP_019586535.1

59. Aldose reductase (acetol)
   Acetol + H+ + NADH => (R)-Propane-1,2-diol + NAD+  (cytosol)

60. Diacylglycerol kinase (n-C12:0)
   1,2-Diacyl-sn-glycerol (didodecanoyl, n-C12:0) + ATP => ADP + H+ + 1,2-didodecanoyl-sn-glycerol 3-phosphate  (cytosol)
   Genes: WP_019585796.1

61. Diacylglycerol kinase (n-C14:0)
   1,2-Diacyl-sn-glycerol (ditetradecanoyl, n-C14:0) + ATP => ADP + H+ + 1,2-ditetradecanoyl-sn-glycerol 3-phosphate  (cytosol)
   Genes: WP_019585796.1

62. Diacylglycerol kinase (n-C14:1)
   1,2-Diacyl-sn-glycerol (ditetradec-7-enoyl, n-C14:1) + ATP => ADP + H+ + 1,2-ditetradec-7-enoyl-sn-glycerol 3-phosphate  (cytosol)
   Genes: WP_019585796.1

63. Diacylglycerol kinase (n-C16:0), EC 2.7.1.107
   1,2-Diacyl-sn-glycerol (dihexadecanoyl, n-C16:0) + ATP => ADP + H+ + 1,2-dihexadecanoyl-sn-glycerol 3-phosphate  (cytosol)
   Genes: WP_019585796.1

64. Diacylglycerol kinase (n-C16:1)
   1,2-Diacyl-sn-glycerol (dihexadec-9-enoyl, n-C16:1) + ATP => ADP + H+ + 1,2-dihexadec-9-enoyl-sn-glycerol 3-phosphate  (cytosol)
   Genes: WP_019585796.1

65. Diacylglycerol kinase (n-C18:0)
   1,2-Diacyl-sn-glycerol (dioctadecanoyl, n-C18:0) + ATP => ADP + H+ + 1,2-dioctadecanoyl-sn-glycerol 3-phosphate  (cytosol)
   Genes: WP_019585796.1

66. Diacylglycerol kinase (n-C18:1)
   1,2-Diacyl-sn-glycerol (dioctadec-11-enoyl, n-C18:1) + ATP => ADP + H+ + 1,2-dioctadec-11-enoyl-sn-glycerol 3-phosphate  (cytosol)
   Genes: WP_019585796.1

67. Lysophospholipase L2 (2-acylglycerophosphoethanolamine, n-C16:0), EC 3.1.1.5
   2-Acyl-sn-glycero-3-phosphoethanolamine (n-C16:0) + H2O => Sn-Glycero-3-phosphoethanolamine + H+ + Hexadecanoate (n-C16:0)  (cytosol)
   Genes: WP_019584971.1

68. Glycerophosphodiester phosphodiesterase (Glycerophosphoethanolamine), EC 3.1.4.46
   Sn-Glycero-3-phosphoethanolamine + H2O => Ethanolamine + Glycerol 3-phosphate + H+  (cytosol)
   Genes: WP_019587039.1 or WP_019587074.1

69. Glycerol-3-phosphate dehydrogenase (NAD), EC 1.1.1.94
   Glycerol 3-phosphate + NAD+ <=> Dihydroxyacetone phosphate + H+ + NADH  (cytosol)
   Genes: WP_019585466.1

70. Glycerol-3-phosphate dehydrogenase (NADP), EC 1.1.1.94
   Dihydroxyacetone phosphate + H+ + NADPH => Glycerol 3-phosphate + NADP+  (cytosol)
   Genes: WP_019585466.1

71. Lysophospholipase L2 (2-acylglycerophosphoethanolamine, n-C18:0), EC 3.1.1.5
   2-Acyl-sn-glycero-3-phosphoethanolamine (n-C18:0) + H2O => Sn-Glycero-3-phosphoethanolamine + H+ + Octadecanoate (n-C18:0)  (cytosol)
   Genes: WP_019584971.1

72. Lysophospholipase L2 (2-acylglycerophosphoglycerol, n-C12:0)
   2-Acyl-sn-glycero-3-phosphoglycerol (n-C12:0) + H2O => Dodecanoate (n-C12:0) + Glycerophosphoglycerol + H+  (cytosol)

73. Glycerophosphodiester phosphodiesterase (Glycerophosphoglycerol), EC 3.1.4.46
   Glycerophosphoglycerol + H2O => Glycerol + Glycerol 3-phosphate + H+  (cytosol)
   Genes: WP_019587039.1 or WP_019587074.1

74. Lysophospholipase L2 (2-acylglycerophosphoglycerol, n-C14:0)
   2-Acyl-sn-glycero-3-phosphoglycerol (n-C14:0) + H2O => Glycerophosphoglycerol + H+ + Tetradecanoate (n-C14:0)  (cytosol)

75. Lysophospholipase L2 (2-acylglycerophosphoglycerol, n-C14:1)
   2-Acyl-sn-glycero-3-phosphoglycerol (n-C14:1) + H2O => Glycerophosphoglycerol + H+ + Tetradecenoate (n-C14:1)  (cytosol)

76. Lysophospholipase L2 (2-acylglycerophosphoglycerol, n-C16:1)
   2-Acyl-sn-glycero-3-phosphoglycerol (n-C16:1) + H2O => Glycerophosphoglycerol + H+ + Hexadecenoate (n-C16:1)  (cytosol)

77. Lysophospholipase L2 (2-acylglycerophosphoglycerol, n-C18:1)
   2-Acyl-sn-glycero-3-phosphoglycerol (n-C18:1) + H2O => Glycerophosphoglycerol + H+ + Octadecenoate (n-C18:1)  (cytosol)

78. Phosphatidate phosphatase (periplasmic, n-C12:0)
   H2O + 1,2-didodecanoyl-sn-glycerol 3-phosphate => 1,2-Diacyl-sn-glycerol (didodecanoyl, n-C12:0) + Phosphate  (periplasm)

79. Phosphatidate phosphatase (periplasmic, n-C14:0)
   H2O + 1,2-ditetradecanoyl-sn-glycerol 3-phosphate => 1,2-Diacyl-sn-glycerol (ditetradecanoyl, n-C14:0) + Phosphate  (periplasm)

80. Phosphatidate phosphatase (periplasmic, n-C14:1)
   H2O + 1,2-ditetradec-7-enoyl-sn-glycerol 3-phosphate => 1,2-Diacyl-sn-glycerol (ditetradec-7-enoyl, n-C14:1) + Phosphate  (periplasm)

81. Phosphatidate phosphatase (periplasmic, n-C16:0), EC 3.1.3.4
   H2O + 1,2-dihexadecanoyl-sn-glycerol 3-phosphate => 1,2-Diacyl-sn-glycerol (dihexadecanoyl, n-C16:0) + Phosphate  (periplasm)

82. Phosphatidate phosphatase (periplasmic, n-C16:1)
   H2O + 1,2-dihexadec-9-enoyl-sn-glycerol 3-phosphate => 1,2-Diacyl-sn-glycerol (dihexadec-9-enoyl, n-C16:1) + Phosphate  (periplasm)

83. Phosphatidate phosphatase (periplasmic, n-C18:0)
   H2O + 1,2-dioctadecanoyl-sn-glycerol 3-phosphate => 1,2-Diacyl-sn-glycerol (dioctadecanoyl, n-C18:0) + Phosphate  (periplasm)

84. Phosphatidate phosphatase (periplasmic, n-C18:1)
   H2O + 1,2-dioctadec-11-enoyl-sn-glycerol 3-phosphate => 1,2-Diacyl-sn-glycerol (dioctadec-11-enoyl, n-C18:1) + Phosphate  (periplasm)

85. Phosphatidylglycerol phosphate phosphatase (periplasm, n-C14:0), EC 3.1.3.27
   H2O + Phosphatidylglycerophosphate (didodecanoyl, n-C12:0) => Phosphatidylglycerol (didodecanoyl, n-C12:0) + Phosphate  (periplasm)

86. Phospholipase A1 (phosphatidylglycerol, n-C12:0) (periplasm)
   H2O + Phosphatidylglycerol (didodecanoyl, n-C12:0) => 2-Acyl-sn-glycero-3-phosphoglycerol (n-C12:0) + Dodecanoate (n-C12:0) + H+  (periplasm)

87. Phosphatidylglycerol phosphate phosphatase (periplasm, n-C14:0)
   H2O + Phosphatidylglycerophosphate (ditetradecanoyl, n-C14:0) => Phosphatidylglycerol (ditetradecanoyl, n-C14:0) + Phosphate  (periplasm)

88. Phospholipase A1 (phosphatidylglycerol, n-C14:0) (periplasm)
   H2O + Phosphatidylglycerol (ditetradecanoyl, n-C14:0) => 2-Acyl-sn-glycero-3-phosphoglycerol (n-C14:0) + H+ + Tetradecanoate (n-C14:0)  (periplasm)

89. Phosphatidylglycerol phosphate phosphatase (periplasm, n-C14:1)
   H2O + Phosphatidylglycerophosphate (ditetradec-7-enoyl, n-C14:1) => Phosphatidylglycerol (ditetradec-7-enoyl, n-C14:1) + Phosphate  (periplasm)

90. Phospholipase A1 (phosphatidylglycerol, n-C14:1) (periplasm)
   H2O + Phosphatidylglycerol (ditetradec-7-enoyl, n-C14:1) => 2-Acyl-sn-glycero-3-phosphoglycerol (n-C14:1) + H+ + Tetradecenoate (n-C14:1)  (periplasm)

91. Phosphatidylglycerol phosphate phosphatase (periplasm, n-C16:1), EC 3.1.3.27
   H2O + Phosphatidylglycerophosphate (dihexadec-9-enoyl, n-C16:1) => Phosphatidylglycerol (dihexadec-9-enoyl, n-C16:1) + Phosphate  (periplasm)

92. Phospholipase A1 (phosphatidylglycerol, n-C16:1) (periplasm)
   H2O + Phosphatidylglycerol (dihexadec-9-enoyl, n-C16:1) => 2-Acyl-sn-glycero-3-phosphoglycerol (n-C16:1) + H+ + Hexadecenoate (n-C16:1)  (periplasm)

93. Phosphatidylglycerol phosphate phosphatase (periplasm, n-C18:1), EC 3.1.3.27
   H2O + Phosphatidylglycerophosphate (dioctadec-11-enoyl, n-C18:1) => Phosphatidylglycerol (dioctadec-11-enoyl, n-C18:1) + Phosphate  (periplasm)

94. Phospholipase A1 (phosphatidylglycerol, n-C18:1) (periplasm)
   H2O + Phosphatidylglycerol (dioctadec-11-enoyl, n-C18:1) => 2-Acyl-sn-glycero-3-phosphoglycerol (n-C18:1) + H+ + Octadecenoate (n-C18:1)  (periplasm)

95. Phospholipase A1 (phosphatidylethanolamine, n-C12:0) (periplasm)
   H2O + Phosphatidylethanolamine (didodecanoyl, n-C12:0) => 2-Acyl-sn-glycero-3-phosphoethanolamine (n-C12:0) + Dodecanoate (n-C12:0) + H+  (periplasm)

96. Phospholipase A1 (phosphatidylethanolamine, n-C14:0) (periplasm)
   H2O + Phosphatidylethanolamine (ditetradecanoyl, n-C14:0) => 2-Acyl-sn-glycero-3-phosphoethanolamine (n-C14:0) + H+ + Tetradecanoate (n-C14:0)  (periplasm)

97. Phospholipase A1 (phosphatidylethanolamine, n-C14:1) (periplasm)
   H2O + Phosphatidylethanolamine (ditetradec-7-enoyl, n-C14:1) => 2-Acyl-sn-glycero-3-phosphoethanolamine (n-C14:1) + H+ + Tetradecenoate (n-C14:1)  (periplasm)

98. Phospholipase A1 (phosphatidylethanolamine, n-C16:0) (periplasm), EC 3.1.1.32
   H2O + Phosphatidylethanolamine (dihexadecanoyl, n-C16:0) => 2-Acyl-sn-glycero-3-phosphoethanolamine (n-C16:0) + H+ + Hexadecanoate (n-C16:0)  (periplasm)

99. Phospholipase A1 (phosphatidylethanolamine, n-C16:1) (periplasm)
   H2O + Phosphatidylethanolamine (dihexadec-9enoyl, n-C16:1) => 2-Acyl-sn-glycero-3-phosphoethanolamine (n-C16:1) + H+ + Hexadecenoate (n-C16:1)  (periplasm)

100. Phospholipase A1 (phosphatidylethanolamine, n-C18:0) (periplasm), EC 3.1.1.32
   H2O + Phosphatidylethanolamine (dioctadecanoyl, n-C18:0) => 2-Acyl-sn-glycero-3-phosphoethanolamine (n-C18:0) + H+ + Octadecanoate (n-C18:0)  (periplasm)

101. Phospholipase A1 (phosphatidylethanolamine, n-C18:1) (periplasm)
   H2O + Phosphatidylethanolamine (dioctadec-11-enoyl, n-C18:1) => 2-Acyl-sn-glycero-3-phosphoethanolamine (n-C18:1) + H+ + Octadecenoate (n-C18:1)  (periplasm)

102. Phospholipase A1 (phosphatidylglycerol, n-C16:0) (periplasm)
   H2O + Phosphatidylglycerol (dihexadecanoyl, n-C16:0) => 2-Acyl-sn-glycero-3-phosphoglycerol (n-C16:0) + H+ + Hexadecanoate (n-C16:0)  (periplasm)

103. Phospholipase A1 (phosphatidylglycerol, n-C18:0) (periplasm)
   H2O + Phosphatidylglycerol (dioctadecanoyl, n-C18:0) => 2-Acyl-sn-glycero-3-phosphoglycerol (n-C18:0) + H+ + Octadecanoate (n-C18:0)  (periplasm)

Subsystem: Glycerophospholipid metabolism